cuticular wax biosynthesis

Organism: Eucalyptus grandis
Source: EgrandisCyc enzyme list, placed on PMN pathways by enzyme name (computationally predicted pathway/genome database)

Reaction steps:
1. a very-long-chain fatty acyl-CoA + NADPH + H+ => a very-long-chain fatty aldehyde + coenzyme A + NADP+ (EC 1.2.1; RXN-1021)
   no enzyme is linked to this step in the database
2. a very-long-chain fatty aldehyde => an alkane + carbon monoxide (EC 4.1.99.5; RXN-1025)
   enzyme: fatty aldehyde decarbonylase, encoded by Eucgr.D01144, Eucgr.D01149, Eucgr.D01143, Eucgr.D01146, Eucgr.D01172, Eucgr.D01152, Eucgr.D01120, Eucgr.D01151, Eucgr.C00214, Eucgr.L02074
3. an alkane => a secondary alcohol (RXN-1022)
   enzyme: midchain alkane hydroxylase, encoded by Eucgr.H04862, Eucgr.H04869, Eucgr.H04849, Eucgr.H04845, Eucgr.H04855, Eucgr.H04854, Eucgr.H04866, Eucgr.H04870, Eucgr.H04853, Eucgr.H04847, Eucgr.H04851, Eucgr.H04857, Eucgr.H04860, Eucgr.H04510
4. a secondary alcohol + an oxidized electron carrier => a ketone + a reduced two electron carrier (EC 1.1.99; RXN-1023)
   no enzyme is linked to this step in the database
5. a very-long-chain fatty acyl-CoA + 2 NADPH + 2 H+ => a very-long-chain fatty alcohol + 2 NADP+ + coenzyme A (EC 1.2.1; RXNQT-4192)
   no enzyme is linked to this step in the database
6. a very-long-chain fatty alcohol + a long-chain fatty acyl-CoA => a wax ester + coenzyme A (EC 2.3.1.75; RXNQT-4193)
   no enzyme is linked to this step in the database

Genes (24): Eucgr.D01144, Eucgr.D01149, Eucgr.D01143, Eucgr.D01146, Eucgr.D01172, Eucgr.D01152, Eucgr.D01120, Eucgr.D01151, Eucgr.C00214, Eucgr.L02074, Eucgr.H04862, Eucgr.H04869, Eucgr.H04849, Eucgr.H04845, Eucgr.H04855, Eucgr.H04854, Eucgr.H04866, Eucgr.H04870, Eucgr.H04853, Eucgr.H04847, Eucgr.H04851, Eucgr.H04857, Eucgr.H04860, Eucgr.H04510

Identifier: PWY-282
Pathway class: Epidermal Structures; Fatty Acid and Lipid Biosynthesis
Linked pathways: a very-long-chain fatty acyl-CoA -> very long chain fatty acid biosynthesis I
Evidence in the reference record: experimental
References: PMID 10330468, 16980563, 18621978, 17905869

Summary (from the reference record of this pathway):
Above-ground epidermal surfaces of vascular plants are covered by a lipophilic layer known as the cuticle. Plant cuticles are composed of cutin (cutin biosynthesis) and cuticular wax. The major components of cuticular wax are very long chain fatty acids (chain length is greater than 18 carbon) and very long chain fatty acid derived aldehydes, alkanes, secondary alcohols, ketones, primary alcohols, and wax esters. The composition of cuticular wax varies among species and even within species in different tissues and at different developmental stages.
